Phenylacetate degradation in Wolinella succinogenes DSM 1740

Class: Aromatic compound metabolism. Proteins placed by automatic annotation (unreviewed entries).

Member: phenylacetate--CoA ligase (EC 6.2.1.30). Genes: WS0932 (Q7M9H0), MTH1855 (WS0712, Q7M9S5)
  2-phenylacetate + ATP + CoA = phenylacetyl-CoA + AMP + diphosphate [RHEA:20956]
